One subsystem of EMBL GEMs Haematomicrobium sanguinis DSM 21259, a genome-scale metabolic model of Haematomicrobium sanguinis DSM 21259: 4 reactions and 2 genes.
The model file names no subsystems; reactions are grouped by the subsystem or pathway that their identifiers have in BiGG, VMH, KEGG or MetaCyc, so a group may be only a fragment of its pathway.

1. FAO10
   ATP + 9 CoA + 7 FAD + 8 H2O + 8 NAD+ + Octadecenoate (n-C18:1) -> 9 Acetyl-CoA + AMP + 7 FADH2 + 8 H+ + 8 NADH + Diphosphate  (cytosol)

2. Fatty acid oxidation (octadecanoate)
   ATP + 9 CoA + 8 FAD + 8 H2O + 8 NAD+ + Octadecanoate (n-C18:0) -> 9 Acetyl-CoA + AMP + 8 FADH2 + 8 H+ + 8 NADH + Diphosphate  (cytosol)

3. Fatty acid synthase  n C140, EC 2.3.1.85
   Dodecanoate (n-C12:0) + 3 H+ + Malonyl-CoA + 2 NADPH -> CO2 + CoA + H2O + 2 NADP+ + Tetradecanoate (n-C14:0)  (cytosol)
   Genes: WP_035745760.1

4. PLCD
   H2O + Phosphatidyl 1D myo inositol -> 1,2-Diacyl-sn-glycerol (dihexadecanoyl, n-C16:0) + H+ + 1D-myo-Inositol 1-phosphate  (cytosol)
   Genes: WP_075204338.1

Subsystem: Fatty Acid Metabolism